Histidine biosynthesis in Ferruginibacter albus KIS38-8

Genome GCF_020042285.1 (Bacteroidota); 11 of 11 orthologous groups present.

- PrsA, Phosphoribosylpyrophosphate synthetase (COG0462; EC 2.7.6.1): K9M53_RS02565 (WP_224017710.1, 316 aa)
- HisG, ATP phosphoribosyltransferase (COG0040; EC 2.4.2.17): K9M53_RS11180 (WP_224014880.1, 283 aa)
- HisI2, Phosphoribosyl-ATP pyrophosphohydrolase (COG0140; EC 3.6.1.31): K9M53_RS11140 (WP_224014865.1, 197 aa)
- HisI1, Phosphoribosyl-AMP cyclohydrolase (COG0139; EC 3.5.4.19): K9M53_RS11140 (WP_224014865.1, 197 aa)
- HisA, Phosphoribosylformimino-5-aminoimidazole carboxamide ribonucleotide (ProFAR) isomerase (COG0106; EC 5.3.1.16): K9M53_RS11155 (WP_224014870.1, 238 aa)
- HisF, Imidazole glycerol-phosphate, synthase subunit (COG0107; EC 4.3.2.10): K9M53_RS11150 (WP_224014869.1, 252 aa)
- HisH, Imidazole glycerol-phosphate synthase, glutamine amidotransferase subunit (COG0118; EC 4.3.2.10): K9M53_RS11160 (WP_224014872.1, 195 aa)
- HisB2, Imidazole glycerol-phosphate dehydratase (COG0131; EC 4.2.1.19): K9M53_RS11165 (WP_224014874.1, 381 aa)
- HisB1/GmhB, Histidinol phosphatase, HAD superfamily (COG0241; EC 3.1.3.15): K9M53_RS08190 (WP_224019145.1, 182 aa), K9M53_RS11165 (WP_224014874.1, 381 aa)
- HIS2, Histidinol phosphatase, PHP family (COG1387; EC 3.1.3.15): K9M53_RS04485 (WP_224018416.1, 557 aa)
- HisD, Histidinol dehydrogenase (COG0141; EC 1.1.1.23): K9M53_RS11175 (WP_224014878.1, 427 aa)
